GLIS2: predicted functional interactions
Reactome functional interaction network. Organism: Homo sapiens.

GLIS2 has a predicted functional interaction (classifier score) with AKT1 (0.89), ARID5A (0.91), CDK6 (0.89), CREM (0.91), CTBP2 (0.93), FEZF1 (0.90), FHL2 (0.91), FOXS1 (0.90), GLIS1 (0.94), KLF12 (0.90), KLF5 (0.90), KLF6 (0.90), KLF7 (0.90), MAP2K5 (0.89), MAZ (0.90), NFIC (0.91), SP7 (0.90), TEAD2 (0.89), TLE5 (0.91), WT1 (0.89), WWOX (0.89), ZIC2 (0.90), ZNF366 (0.90).